# Arginine biosynthesis - Oncorhynchus kisutch (coho salmon)
KEGG pathway oki00220
Organism: Oncorhynchus kisutch (coho salmon) (Eukaryotes > Animals > Fishes > other Teleostei)
Projected from a reference pathway through KEGG orthologs, so not all of it need apply to this organism.
Class: Metabolism > Amino acid metabolism

[Urea cycle (module M00029, complete in this genome)]
(1) Ammonia => Carbamoyl phosphate. 2 ATP + Ammonia + CO2 + H2O <=> 2 ADP + Orthophosphate + Carbamoyl phosphate (R00149, EC 6.3.4.16). Catalysed by carbamoyl-phosphate synthase (ammonia): cps1 (109868274).
(2) Carbamoyl phosphate + L-Ornithine => L-Citrulline. Carbamoyl phosphate + L-Ornithine <=> Orthophosphate + L-Citrulline (R01398, EC 2.1.3.3). Catalysed by ornithine carbamoyltransferase: otc (109870087).
(3) L-Citrulline + L-Aspartate => N-(L-Arginino)succinate. ATP + L-Citrulline + L-Aspartate <=> AMP + Diphosphate + N-(L-Arginino)succinate (R01954, EC 6.3.4.5). Catalysed by argininosuccinate synthase: ass1 (109873821).
(4) N-(L-Arginino)succinate => L-Arginine + Fumarate. N-(L-Arginino)succinate <=> Fumarate + L-Arginine (R01086, EC 4.3.2.1). Catalysed by argininosuccinate lyase: asl (109864446).
(5) L-Arginine => L-Ornithine + Urea. L-Arginine + H2O <=> L-Ornithine + Urea (R00551, EC 3.5.3.1). Catalysed by arginase: 109865381, 109870404, arg2 (109881925), 109884466.

[Ornithine-ammonia cycle (module M00978, partly present)]
(1) Ammonia => L-Glutamine. ATP + L-Glutamate + Ammonia <=> ADP + Orthophosphate + L-Glutamine (R00253, EC 6.3.1.2). Catalysed by glutamine synthetase: 109868556, 109872039, 109874684, 109898074, glulb (109902764).
(2) L-Glutamine => Carbamoyl phosphate. 2 ATP + L-Glutamine + HCO3- + H2O <=> 2 ADP + Orthophosphate + L-Glutamate + Carbamoyl phosphate (R00575, EC 6.3.5.5). Catalysed by carbamoyl-phosphate synthase / aspartate carbamoyltransferase / dihydroorotase: cad (109866262), 109900780.
(3) Carbamoyl phosphate => L-Citrulline. Reaction R01398 (otc), as in step 2 of module M00029.
(4) L-Citrulline => N-(L-Arginino)succinate. Reaction R01954 (ass1), as in step 3 of module M00029.
(5) N-(L-Arginino)succinate => L-Arginine. Reaction R01086 (asl), as in step 4 of module M00029.
(6) L-Arginine => CO2 + Ammonia. Reaction R13308. No gene is listed for this step.

[Further reactions]
L-Glutamate => N-Acetyl-L-glutamate. Acetyl-CoA + L-Glutamate <=> CoA + N-Acetyl-L-glutamate (R00259, EC 2.3.1.1). Catalysed by N-acetylglutamate synthase: nags (109898320).
N-Acetylornithine => L-Ornithine. N-Acetylornithine + H2O <=> Acetate + L-Ornithine (R00669, EC 3.5.1.14). Catalysed by aminoacylase: acy1 (109892549).
L-Glutamate <=> Ammonia. L-Glutamate + NAD+ + H2O <=> 2-Oxoglutarate + Ammonia + NADH + H+ (R00243, EC 1.4.1.3). Catalysed by glutamate dehydrogenase (NAD(P)+): 109865103, 109870549, 109889864, 109899669.
L-Glutamate <=> Ammonia. L-Glutamate + NADP+ + H2O <=> 2-Oxoglutarate + Ammonia + NADPH + H+ (R00248, EC 1.4.1.3). Catalysed by glutamate dehydrogenase (NAD(P)+): 109865103, 109870549, 109889864, 109899669.
L-Arginine <=> L-Citrulline. 2 L-Arginine + 4 Oxygen + 3 NADPH + 3 H+ <=> 2 Nitric oxide + 2 L-Citrulline + 3 NADP+ + 4 H2O (R00557, EC 1.14.13.39). Catalysed by nitric-oxide synthase, brain: nos1 (109883580), 109896184; nitric-oxide synthase, inducible: 109906100, nos2b (109909545).
L-Glutamine => Ammonia. L-Glutamine + H2O <=> L-Glutamate + Ammonia (R00256, EC 3.5.1.2, 6.3.5.5). Catalysed by glutaminase: glsb (109865731), glsl (109866853), 109869750, 109890651, 109891451, 109899758, 109906680, gls2a (109907800); carbamoyl-phosphate synthase / aspartate carbamoyltransferase / dihydroorotase: cad, 109900780.
2-Oxoglutarate => L-Glutamate. L-Alanine + 2-Oxoglutarate <=> Pyruvate + L-Glutamate (R00258, EC 2.6.1.2). Catalysed by alanine transaminase: 109871471, 109875353, 109886229, 109886890, 109895491, 109899279, 109902804, si:ch211-217a12.1 (109909845), 116358651, 116358652.
2-Oxoglutarate => L-Glutamate. L-Aspartate + 2-Oxoglutarate <=> Oxaloacetate + L-Glutamate (R00355, EC 2.6.1.1). Catalysed by aspartate aminotransferase, cytoplasmic: 109876934, 109882343, got1l1 (109895116), got1 (109898898), 116352943; aspartate aminotransferase, mitochondrial: got2a (109867099), 109882441, 109888368, 109889340.

[Compounds on the reference map, across all species]
CO2; Ammonia; L-Glutamate; 2-Oxoglutarate; L-Aspartate; L-Arginine; L-Glutamine; L-Ornithine; Urea; Fumarate; Carbamoyl phosphate; HCO3-; L-Citrulline; N-Acetylornithine; N-Acetyl-L-glutamate; Urea-1-carboxylate; N-Acetyl-L-glutamate 5-semialdehyde; N-(L-Arginino)succinate; N-Acetyl-L-glutamate 5-phosphate; N-Acetyl-L-citrulline; LysW-L-glutamate; LysW-L-glutamyl 5-phosphate; LysW-L-glutamate 5-semialdehyde; LysW-L-ornithine

[Modules complete in this genome]
Urea cycle (M00029)
Arginine biosynthesis, ornithine => arginine (M00844)

[Related pathways]
Citrate cycle (TCA cycle); Pyrimidine metabolism; Alanine, aspartate and glutamate metabolism; Arginine and proline metabolism; D-Amino acid metabolism; Nitrogen metabolism
